CTP biosynthesis via de novo pathway in Lentzea flaviverrucosa

Class: Pyrimidine metabolism. Proteins placed by automatic annotation (unreviewed entries).

Sub-pathway: UDP from UMP (UMPK route)
Step 1 of 1: UMP kinase (EC 2.7.4.22). Genes: pyrH (SAMN05216195_10623, A0A1H9QTU6)
  UMP + ATP = UDP + ADP [RHEA:24400]

Sub-pathway: CTP from UDP
Step 2 of 2: CTP synthase (glutamine hydrolyzing) (EC 6.3.4.2). Genes: pyrG (SAMN05216195_12462, A0A1H9XY72)
  UTP + L-glutamine + ATP + H2O = CTP + L-glutamate + ADP + phosphate + 2 H(+) [RHEA:26426]
  L-glutamine + H2O = L-glutamate + NH4(+) [RHEA:15889]
  UTP + NH4(+) + ATP = CTP + ADP + phosphate + 2 H(+) [RHEA:16597]
